A KEGG organism pathway
Organism: Malacoplasma penetrans (Prokaryotes > Bacteria > Mycoplasmatota > Malacoplasma)
Genes are placed on KEGG's reference pathway by orthology. The organism may not use every step.

[Genes]
  MYPE9660: ribosomal protein S2 [K02967]
  MYPE10090: ribosomal protein S3 [K02982]
  MYPE7550: ribosomal protein S4 [K02986]
  MYPE10000: ribosomal protein S5 [K02988]
  MYPE1140: ribosomal protein S6 [K02990]
  MYPE300: ribosomal protein S7 [K02992]
  MYPE10030: ribosomal protein S8 [K02994]
  MYPE820: ribosomal protein S9 [K02996]
  MYPE10190: ribosomal protein S10 [K02946]
  MYPE9930: ribosomal protein S11 [K02948]
  MYPE290: ribosomal protein S12 [K02950]
  MYPE9940: ribosomal protein S13 [K02952]
  MYPE10040: ribosomal protein S14 [K02954]
  MYPE3880: ribosomal protein S15 [K02956]
  MYPE1010: ribosomal protein S16 [K02959]
  MYPE10080: ribosomal protein S17 [K02961]
  MYPE1160: ribosomal protein S18 [K02963]
  MYPE10130: ribosomal protein S19 [K02965]
  MYPE480: ribosomal protein S20 [K02968]
  MYPE9180: ribosomal protein S21 [K02970]
  MYPE260: ribosomal protein L1 [K02863]
  MYPE10150: ribosomal protein L2 [K02886]
  MYPE10180: ribosomal protein L3 [K02906]
  MYPE10170: ribosomal protein L4 [K02926]
  MYPE10050: ribosomal protein L5 [K02931]
  MYPE10020: ribosomal protein L6 [K02933]
  MYPE5730: ribosomal protein L7/L12 [K02935]
  MYPE5740: ribosomal protein L10 [K02864]
  MYPE250: ribosomal protein L11 [K02867]
  MYPE810: ribosomal protein L13 [K02871]
  MYPE10070: ribosomal protein L14 [K02874]
  MYPE9990: ribosomal protein L15 [K02876]
  MYPE10110: ribosomal protein L16 [K02878]
  MYPE9910: ribosomal protein L17 [K02879]
  MYPE10010: ribosomal protein L18 [K02881]
  MYPE1030: ribosomal protein L19 [K02884]
  MYPE9150: ribosomal protein L20 [K02887]
  MYPE4420: ribosomal protein L21 [K02888]
  MYPE10120: ribosomal protein L22 [K02890]
  MYPE10160: ribosomal protein L23 [K02892]
  MYPE10060: ribosomal protein L24 [K02895]
  MYPE4440: ribosomal protein L27 [K02899]
  MYPE4030: ribosomal protein L28 [K02902]
  MYPE640: ribosomal protein L31 [K02909]
  MYPE9200: ribosomal protein L32 [K02911]
  MYPE3900: ribosomal protein L33 [K02913]
  MYPE10420: ribosomal protein L34 [K02914]
  MYPE20020: 16S ribosomal RNA gene [K01977]
  MYPE20010: 23S ribosomal RNA gene [K01980]
  MYPE20000: 5S ribosomal RNA gene [K01985]

Name of this pathway: Ribosome - Malacoplasma penetrans
KEGG pathway mpe03010
Class: Genetic Information Processing > Translation
